L-homocysteine biosynthesis in Allosaccharopolyspora coralli

Class: Amino-acid biosynthesis. Proteins placed by automatic annotation (unreviewed entries).

Sub-pathway: L-homocysteine from S-adenosyl-L-homocysteine
Step 1 of 1: adenosylhomocysteinase (EC 3.13.2.1). Genes: ahcY (GIY23_10145, A0A5Q3Q5T8)
  S-adenosyl-L-homocysteine + H2O = L-homocysteine + adenosine [RHEA:21708]
